RNA processing > RNA homeostasis > NGD No-Go Decay > Ribosome-associated Quality Control (RQC) complex > component RQC1
Lotus japonicus, MapMan bin assignment (MapMan store resource 543)

Identifier: 16.4.7.2.2
Parent bin: RNA processing > RNA homeostasis > NGD No-Go Decay > Ribosome-associated Quality Control (RQC) complex

Genes assigned to this bin (1):
- lotjagi3g1v0405900
